A KEGG organism pathway
Organism: Bradyrhizobium symbiodeficiens (Prokaryotes > Bacteria > Alphaproteobacteria > Bradyrhizobium)
Projected from a reference pathway through KEGG orthologs, so not all of it need apply to this organism.

Genes
  CIT39_25135: flagellar hook-basal body complex protein FliE [K02408]
  fliE (CIT39_20375): flagellar hook-basal body complex protein FliE [K02408]
  fliF (CIT39_25085): flagellar basal-body MS-ring/collar protein FliF [K02409]
  fliF (CIT39_25345): flagellar basal-body MS-ring/collar protein FliF [K02409]
  CIT39_25155: flagellar motor switch protein FliG [K02410]
  fliG (CIT39_25350): flagellar motor switch protein FliG [K02410]
  CIT39_25355: FliH/SctL family protein [K02411]
  fliI (CIT39_03945): flagellar protein export ATPase FliI [K02412; EC 7.4.2.8]
  fliI (CIT39_25190): flagellar protein export ATPase FliI [K02412; EC 7.4.2.8]
  fliJ (CIT39_03950): flagellar export protein FliJ [K02413]
  CIT39_25330: flagellar hook-length control protein FliK [K02414]
  CIT39_25105: flagellar basal body-associated FliL family protein [K02415]
  fliL (CIT39_20420): flagellar basal body-associated protein FliL [K02415]
  CIT39_25170: FliM/FliN family flagellar motor switch protein [K02416]
  fliM (CIT39_20415): flagellar motor switch protein FliM [K02416]
  CIT39_17615: FliM/FliN family flagellar motor switch protein [K02417]
  fliN (CIT39_25160): flagellar motor switch protein FliN [K02417]
  fliN (CIT39_25360): flagellar motor switch protein FliN [K02417]
  fliP (CIT39_25100): flagellar type III secretion system pore protein FliP [K02419]
  fliP (CIT39_20395): flagellar type III secretion system pore protein FliP [K02419]
  fliQ (CIT39_25025): flagellar biosynthesis protein FliQ [K02420]
  fliQ (CIT39_20370): flagellar biosynthesis protein FliQ [K02420]
  fliR (CIT39_25015): flagellar biosynthesis protein FliR [K02421]
  fliR (CIT39_20365): flagellar biosynthetic protein FliR [K02421]
  flhA (CIT39_25020): flagellar biosynthesis protein FlhA [K02400]
  flhA (CIT39_03990): flagellar biosynthesis protein FlhA [K02400]
  flhB (CIT39_25150): flagellar biosynthesis protein FlhB [K02401]
  flhB (CIT39_20360): flagellar biosynthesis protein FlhB [K02401]
  flgA (CIT39_25125): flagellar basal body P-ring formation chaperone FlgA [K02386]
  flgA (CIT39_20435): flagellar basal body P-ring formation chaperone FlgA [K02386]
  flgB (CIT39_25145): flagellar basal body rod protein FlgB [K02387]
  flgB (CIT39_20385): flagellar basal body rod protein FlgB [K02387]
  flgC (CIT39_25140): flagellar basal body rod protein FlgC [K02388]
  flgC (CIT39_20380): flagellar basal body rod protein FlgC [K02388]
  flgD (CIT39_25030): flagellar hook assembly protein FlgD [K02389]
  CIT39_25335: flagellar hook capping FlgD N-terminal domain-containing protein [K02389]
  CIT39_24805: FlgD immunoglobulin-like domain containing protein [K02389]
  CIT39_20560: flagellar hook-basal body complex protein [K02390]
  CIT39_25055: flagellar hook protein FlgE [K02390]
  flgE (CIT39_24800): flagellar hook protein FlgE [K02390]
  flgF (CIT39_25185): flagellar basal-body rod protein FlgF [K02391]
  flgF (CIT39_20425): flagellar basal-body rod protein FlgF [K02391]
  flgG (CIT39_25130): flagellar basal-body rod protein FlgG [K02392]
  flgG (CIT39_20430): flagellar basal-body rod protein FlgG [K02392]
  flgH (CIT39_25110): flagellar basal body L-ring protein FlgH [K02393]
  flgH (CIT39_20440): flagellar basal body L-ring protein FlgH [K02393]
  flgI (CIT39_25120): flagellar basal body P-ring protein FlgI [K02394]
  CIT39_20480: flagellar basal body P-ring protein FlgI [K02394]
  flgJ (CIT39_20485): flagellar assembly peptidoglycan hydrolase FlgJ [K02395]
  CIT39_25005: rod-binding protein [K02395]
  flgK (CIT39_20555): flagellar hook-associated protein FlgK [K02396]
  flgK (CIT39_24785): flagellar hook-associated protein FlgK [K02396]
  CIT39_25045: flagellar hook-associated family protein [K02397]
  CIT39_24780: flagellin [K02397]
  CIT39_20550: flagellar protein [K02397]
  CIT39_20515: DUF1522 domain-containing protein [K02406]
  CIT39_25090: flagellin [K02406]
  CIT39_25095: flagellin [K02406]
  CIT39_24825: flagellin [K02406]
  CIT39_20510: DUF1522 domain-containing protein [K02406]
  CIT39_20520: DUF1522 domain-containing protein [K02406]
  CIT39_20505: DUF1522 domain-containing protein [K02406]
  fliD (CIT39_24820): flagellar filament capping protein FliD [K02407]
  CIT39_24815: flagellar export chaperone FliS [K02422]
  motA (CIT39_25175): flagellar motor stator protein MotA [K02556]
  CIT39_11030: MotA/TolQ/ExbB proton channel family protein [K02556]
  CIT39_25075: MotB family protein [K02557]
  CIT39_26500: peptidoglycan -binding protein [K02557]
  CIT39_11035: flagellar motor protein MotB [K02557]
  CIT39_25070: chemotaxis protein [K10564]
  CIT39_25065: flagellar hook-length control protein FliK [K10565]
  rpoD (CIT39_03095): RNA polymerase sigma factor RpoD [K03086]
  rpoN (CIT39_30865): RNA polymerase factor sigma-54 [K03092]
  CIT39_25365: sigma-54 dependent transcriptional regulator [K10943]

Name of this pathway: Flagellar assembly - Bradyrhizobium symbiodeficiens
KEGG pathway bsym02040
Class: Cellular Processes > Cell motility
